N(7)-methylguanine-tRNA biosynthesis in Flavobacterium fontis

Class: tRNA modification. Proteins placed by automatic annotation (unreviewed entries).

Member: tRNA (guanine(46)-N(7))-methyltransferase (EC 2.1.1.33). Genes: trmB (SAMN05444377_101399, A0A1M4WST8)
  guanosine(46) in tRNA + S-adenosyl-L-methionine = N(7)-methylguanosine(46) in tRNA + S-adenosyl-L-homocysteine [RHEA:42708]
